Fatty acid biosynthesis in Candidatus Nitrospira nitrificans

Class: Lipid metabolism. Proteins placed by automatic annotation (unreviewed entries).

Member: beta-ketoacyl-[acyl-carrier-protein] synthase III (EC 2.3.1.180). Genes: fabH (COMA2_150020, A0A0S4LDD9)
  malonyl-[ACP] + acetyl-CoA + H(+) = 3-oxobutanoyl-[ACP] + CO2 + CoA [RHEA:12080]
Member: 3-oxoacyl-[acyl-carrier-protein] reductase (EC 1.1.1.100). Genes: fabG (COMA2_150022, A0A0S4LBF4)
  a (3R)-hydroxyacyl-[ACP] + NADP(+) = a 3-oxoacyl-[ACP] + NADPH + H(+) [RHEA:17397]
Member: beta-ketoacyl-[acyl-carrier-protein] synthase I (EC 2.3.1.41); beta-ketoacyl-[acyl-carrier-protein] synthase II (EC 2.3.1.179). Genes: fabF (COMA2_150024, A0A0S4L8W2), fabF (COMA2_60093, A0A0S4LSQ6)
  a fatty acyl-[ACP] + malonyl-[ACP] + H(+) = a 3-oxoacyl-[ACP] + holo-[ACP] + CO2 [RHEA:22836]
  (9Z)-hexadecenoyl-[ACP] + malonyl-[ACP] + H(+) = 3-oxo-(11Z)-octadecenoyl-[ACP] + holo-[ACP] + CO2 [RHEA:55040]
Other members. Genes: acpP (COMA2_150023, A0A0S4L8D3), acpP (COMA2_60094, A0A0S4LN96), accB (COMA2_40218, A0A0S4LQC5)
